# Protein homeostasis > proteolysis

Organism: Pisum sativum
Source: MapMan bin assignment (PLAZA 5.0)

Protein homeostasis > proteolysis > cysteine-type peptidase activities (45):
- Psat3g145080
- Psat6g007120
- Psat4g084640
- Psat4g073600
- Psat5g283920
- Psat6g018800
- Psat3g161720
- Psat4g084880
- Psat0s4087g0080
- Psat6g196400
- Psat1g026800
- Psat2g177320
- Psat0ss1860g0240
- Psat5g036840
- Psat6g028800
- Psat7g182920
- Psat3g015720
- Psat5g250600
- Psat0s3496g0080
- Psat0s3539g0040
- Psat7g165760
- Psat7g064160
- Psat0s4266g0040
- Psat1g199240
- Psat5g008960
- Psat0s3589g0040
- Psat3g155760
- Psat7g101520
- Psat1g199320
- Psat0s3758g0040
- Psat6g155240
- Psat5g042160
- Psat1g199280
- Psat5g036480
- Psat7g164480
- Psat6g014760
- Psat7g258960
- Psat1g219920
- Psat6g096680
- Psat6g180640
- Psat4g069320
- Psat2g153200
- Psat1g213720
- Psat7g063600
- Psat3g015680

Protein homeostasis > proteolysis > serine-type peptidase activities (168):
Psat0s1953g0400, Psat6g092800, Psat6g153360, Psat5g113000, Psat6g097480, Psat6g022120, Psat0s1132g0160, Psat1g191040, Psat2g039400, Psat4g037800, Psat5g194880, Psat5g054440, Psat0s2193g0120, Psat0s2707g0040, Psat2g088560, Psat0s2446g0040, Psat1g022440, Psat5g122480, Psat5g234600, Psat1g147240, Psat6g199120, Psat0s471g0440, Psat5g130880, Psat3g151560, Psat5g080960,
Psat7g237320, Psat3g185520, Psat6g022200, Psat4g091560, Psat4g004240, Psat7g196040, Psat5g077080, Psat0s1467g0160, Psat7g149240, Psat3g031360, Psat6g034280, Psat2g151200, Psat5g054560, Psat2g180000, Psat7g177840, Psat2g075720, Psat2g155880, Psat5g109400, Psat0s3566g0040, Psat0s2485g0200, Psat5g234760, Psat2g029600, Psat1g019760, Psat3g019800, Psat5g110440,
Psat7g039080, Psat4g077480, Psat1g111720, Psat0s3815g0040, Psat5g301800, Psat1g200200, Psat3g019720, Psat1g039320, Psat2g038320, Psat1g192200, Psat6g215320, Psat5g246720, Psat5g055960, Psat7g141880, Psat4g151120, Psat6g167960, Psat2g170080, Psat3g079720, Psat5g199640, Psat4g018360, Psat6g161200, Psat6g015400, Psat3g096320, Psat0s1712g0120, Psat0s25g0040,
Psat5g046520, Psat2g143760, Psat6g016000, Psat2g170040, Psat3g114000, Psat5g286600, Psat4g097480, Psat3g154120, Psat1g080240, Psat4g080440, Psat0s3405g0080, Psat0s470g0080, Psat4g057320, Psat4g083160, Psat6g241880, Psat0s3405g0040, Psat3g201800, Psat4g065680, Psat2g075600, Psat7g235400, Psat1g203720, Psat0s5376g0040, Psat3g138880, Psat1g139200, Psat7g128480,
Psat3g079760, Psat3g033000, Psat4g075600, Psat1g074480, Psat7g191360, Psat4g045480, Psat2g029560, Psat2g128360, Psat1g192160, Psat7g209520, Psat7g060960, Psat3g151600, Psat2g004720, Psat7g191920, Psat5g110520, Psat2g174080, Psat6g185320, Psat0s4182g0040, Psat0s1972g0040, Psat2g142240, Psat5g107760, Psat0s258g0080, Psat0s545g0120, Psat7g094080, Psat7g075920,
Psat3g033160, Psat2g025400, Psat7g197360, Psat1g043400, Psat1g111360, Psat1g192640, Psat5g046400, Psat7g237400, Psat5g020600, Psat6g035200, Psat3g105720, Psat6g185120, Psat4g217840, Psat1g028640, Psat5g234560, Psat5g105600, Psat1g057120, Psat3g009960, Psat6g185440, Psat4g020440, Psat6g198240, Psat5g234880, Psat4g217920, Psat0s1792g0040, Psat0s4062g0080,
Psat7g182240, Psat4g217880, Psat1g053280, Psat1g016320, Psat5g136640, Psat0s3400g0080, Psat4g206760, Psat1g145600, Psat5g011280, Psat5g081040, Psat3g189440, Psat5g281240, Psat7g111360, Psat0s27g0160, Psat5g143880, Psat0s3815g0080, Psat6g181160, Psat0s2632g0080

Protein homeostasis > proteolysis > aspartic-type peptidase activities (83):
Psat0s140g0120 Psat0s140g0160 Psat0s140g0240 Psat0s1439g0040 Psat0s1718g0280 Psat0s1985g0160 Psat0s2678g0040 Psat0s2728g0040 Psat0s3629g0040 Psat0s3692g0040 Psat0s3830g0040 Psat0s4346g0040 Psat0s4863g0040 Psat0ss2193g0080 Psat1g001640 Psat1g013840 Psat1g015960 Psat1g017360 Psat1g027520 Psat1g038960 Psat1g039280 Psat1g086440 Psat1g171160 Psat1g179080 Psat1g180960
Psat1g182240 Psat1g182320 Psat2g017000 Psat2g026280 Psat2g045400 Psat2g075320 Psat2g152320 Psat2g169520 Psat2g187640 Psat2g187680 Psat2g187720 Psat2g187800 Psat3g010120 Psat3g015080 Psat3g030000 Psat3g038160 Psat3g102680 Psat3g110640 Psat3g110680 Psat3g110720 Psat3g137560 Psat3g188560 Psat4g005760 Psat4g020480 Psat4g031800
Psat4g031840 Psat4g071800 Psat4g082960 Psat4g102360 Psat4g102400 Psat4g144880 Psat4g161080 Psat5g046120 Psat5g046200 Psat5g046240 Psat5g058200 Psat5g058600 Psat5g086760 Psat5g088360 Psat5g120200 Psat5g123640 Psat5g176360 Psat5g215840 Psat5g252400 Psat5g306160 Psat5g307880 Psat6g041240 Psat6g051920 Psat6g077800 Psat6g100520
Psat6g115320 Psat6g125720 Psat6g125800 Psat6g155720 Psat6g229640 Psat6g235160 Psat7g044480 Psat7g261920

Protein homeostasis > proteolysis > threonine-type peptidase activities (3):
- Psat1g048760
- Psat1g050160
- Psat5g088040

Protein homeostasis > proteolysis > metallopeptidase activities (79):
Psat1g066520 Psat5g032440 Psat6g038040 Psat0s934g0080 Psat2g085800 Psat3g072640 Psat5g018920 Psat5g162280 Psat6g177880 Psat2g177840 Psat1g048000 Psat3g026520 Psat5g230800 Psat0s934g0040 Psat2g166000 Psat0s5307g0040 Psat4g126800 Psat7g176280 Psat4g184480 Psat7g077720 Psat1g149440 Psat5g032480 Psat1g138320 Psat5g149400 Psat2g172400
Psat2g112760 Psat2g133960 Psat5g294880 Psat4g126840 Psat1g114160 Psat0ss1279g0480 Psat6g137480 Psat5g159120 Psat5g071000 Psat1g079720 Psat0s3098g0040 Psat0s899g0040 Psat1g025200 Psat3g160720 Psat2g112800 Psat4g180120 Psat5g087680 Psat5g228720 Psat4g128200 Psat1g105640 Psat4g192360 Psat2g113360 Psat6g239960 Psat0s2829g0280 Psat5g294920
Psat5g093160 Psat7g019200 Psat5g011960 Psat7g031800 Psat1g112160 Psat6g212640 Psat4g194320 Psat5g294960 Psat4g209040 Psat6g032680 Psat5g032400 Psat0s2403g0400 Psat4g192280 Psat6g183520 Psat2g113320 Psat1g202000 Psat4g194120 Psat1g001760 Psat7g230720 Psat5g164800 Psat7g088320 Psat2g071920 Psat4g192240 Psat5g140280 Psat3g164800
Psat7g209680 Psat0s6868g0120 Psat5g294800 Psat3g106680

Protein homeostasis > proteolysis > protease inhibitor activities (43):
Psat0s178g0280, Psat0s2953g0040, Psat0s2953g0080, Psat0s2953g0120, Psat0s2953g0160, Psat0s3383g0160, Psat0s4676g0040, Psat1g007640, Psat1g008000, Psat1g031760, Psat1g031840, Psat1g089000, Psat1g112520, Psat1g112600, Psat1g116360, Psat1g122080, Psat1g122280, Psat1g122400, Psat1g122440, Psat1g122520, Psat1g175400, Psat1g175600, Psat1g199880, Psat2g010240, Psat2g130960,
Psat3g081960, Psat4g004040, Psat4g004080, Psat4g004120, Psat4g004160, Psat4g107840, Psat4g138880, Psat4g138920, Psat4g143880, Psat4g160080, Psat4g178520, Psat5g029920, Psat5g046560, Psat5g046600, Psat5g097200, Psat5g177520, Psat7g076120, Psat7g244200

Identifier: 19.4
Parent bin: Protein homeostasis
Child terms with annotated genes: Protein homeostasis > proteolysis > cysteine-type peptidase activities (45); Protein homeostasis > proteolysis > serine-type peptidase activities (168); Protein homeostasis > proteolysis > aspartic-type peptidase activities (83); Protein homeostasis > proteolysis > threonine-type peptidase activities (3); Protein homeostasis > proteolysis > metallopeptidase activities (79); Protein homeostasis > proteolysis > protease inhibitor activities (43)
